Clusters of the STRING functional association network
Organism: Manihot esculenta

Mixed, incl. Notch signaling pathway, and Glycogen synthase kinase 3, catalytic domain: A0A251J7W9, A0A251KFQ7, A0A251KPQ9, A0A251KUB3, A0A251KYP5, A0A2C9TZC6, A0A2C9U0W5, A0A2C9U2R6, A0A2C9U9A2, A0A2C9UCD5, A0A2C9UD90, A0A2C9UF94, A0A2C9UGL7, A0A2C9UME0, A0A2C9UT55, A0A2C9UUB3, A0A2C9UYW5, A0A2C9V4E9, A0A2C9V7N5, A0A2C9VA14, A0A2C9VC94, A0A2C9VGG5, A0A2C9VH03, A0A2C9VH20, A0A2C9VIZ7, A0A2C9VLX2, A0A2C9VP23, A0A2C9VSB4, A0A2C9VV97, A0A2C9VY91, A0A2C9W1Q8, A0A2C9W1X7, A0A2C9W621, A0A2C9WB66, A0A2C9WBZ8, A0A2C9WJ52, A0A2C9WMN5, A0A2C9WMT6, A0A2C9WPA4, A0A2C9WPX0
Mixed, incl. Notch signaling pathway, and Glycogen synthase kinase 3, catalytic domain: A0A251J7W9, A0A251KFQ7, A0A251KPQ9, A0A251KYP5, A0A2C9TZC6, A0A2C9UD90, A0A2C9UF94, A0A2C9UGL7, A0A2C9UT55, A0A2C9UUB3, A0A2C9VC94, A0A2C9VGG5, A0A2C9VH03, A0A2C9VP23, A0A2C9VSB4, A0A2C9VV97, A0A2C9VY91, A0A2C9W1X7, A0A2C9W621, A0A2C9WB66, A0A2C9WBZ8, A0A2C9WJ52, A0A2C9WPA4, A0A2C9WPX0
Mixed, incl. Glycogen synthase kinase 3, catalytic domain, and Cell-cell adhesion via plasma-membrane adhesion molecules: A0A251J7W9, A0A251KPQ9, A0A251KYP5, A0A2C9UD90, A0A2C9UF94, A0A2C9UGL7, A0A2C9UT55, A0A2C9UUB3, A0A2C9VH03, A0A2C9VSB4, A0A2C9VV97, A0A2C9VY91, A0A2C9WPA4, A0A2C9WPX0
Glycogen synthase kinase 3, catalytic domain, and Beta-catenin binding: A0A251KPQ9, A0A2C9UD90, A0A2C9UUB3, A0A2C9VH03, A0A2C9VV97, A0A2C9VY91, A0A2C9WPA4, A0A2C9WPX0
Cell-cell adhesion via plasma-membrane adhesion molecules, and Membrane protein ectodomain proteolysis: A0A251J7W9, A0A251KYP5, A0A2C9UF94, A0A2C9UGL7, A0A2C9UT55
Notch signaling pathway: A0A2C9VC94, A0A2C9VGG5, A0A2C9VP23, A0A2C9W1X7, A0A2C9WB66, A0A2C9WBZ8
Mixed, incl. Golgi to vacuole transport, and Negative chemotaxis: A0A251KUB3, A0A2C9U2R6, A0A2C9U9A2, A0A2C9UCD5, A0A2C9UME0, A0A2C9UYW5, A0A2C9V4E9, A0A2C9VA14, A0A2C9VH20, A0A2C9VIZ7, A0A2C9WMN5, A0A2C9WMT6
Golgi to vacuole transport, and Negative chemotaxis: A0A2C9U9A2, A0A2C9UCD5, A0A2C9V4E9, A0A2C9VA14, A0A2C9VH20, A0A2C9WMT6
Mixed, incl. Universal stress protein A family, and SecA motor DEAD: MANES_S039200, A0A251IR50, A0A251KZ51, A0A2C9U4J4, A0A2C9U6J0, A0A2C9UF43, A0A2C9UFR7, A0A2C9UGV2, A0A2C9UKB5, A0A2C9UKH5, A0A2C9UQ35, A0A2C9UQ54, A0A2C9UTQ6, A0A2C9UUT3, A0A2C9UWJ3, A0A2C9V3D7, A0A2C9V609, A0A2C9V856, A0A2C9V9G2, A0A2C9V9U1, A0A2C9VD41, A0A2C9VD73, A0A2C9VDK8, A0A2C9VF85, A0A2C9VGT1, A0A2C9VLB5, A0A2C9VS44, A0A2C9VSA8, A0A2C9VTT8, A0A2C9VU86, A0A2C9VWM5, A0A2C9W0E6, A0A2C9WA35, A0A2C9WBX8, A0A2C9WER3, A0A2C9WG37, A0A2C9WH83, A0A2C9WI10, A0A2C9WNF3, A0A2C9WNK2
Mixed, incl. SecA motor DEAD, and Universal stress protein PHOS32/34: MANES_S039200, A0A251IR50, A0A2C9U4J4, A0A2C9UKB5, A0A2C9UKH5, A0A2C9UQ54, A0A2C9UUT3, A0A2C9V856, A0A2C9VD41, A0A2C9VDK8, A0A2C9VF85, A0A2C9VSA8, A0A2C9VU86, A0A2C9VWM5, A0A2C9W0E6, A0A2C9WA35, A0A2C9WER3, A0A2C9WG37, A0A2C9WH83, A0A2C9WNK2
Mixed, incl. SecA motor DEAD, and Protein translocase complex, SecE/Sec61-gamma subunit: A0A2C9U4J4, A0A2C9UKB5, A0A2C9V856, A0A2C9VSA8, A0A2C9VU86, A0A2C9W0E6, A0A2C9WA35, A0A2C9WER3, A0A2C9WG37, A0A2C9WH83, A0A2C9WNK2
SecA motor DEAD, and SecY: A0A2C9VSA8, A0A2C9VU86, A0A2C9WA35, A0A2C9WER3, A0A2C9WG37
Mixed, incl. Actin filament severing, and Purple acid phosphatase, Fn3-like domain: A0A251IR50, A0A2C9UUT3, A0A2C9VD41, A0A2C9VDK8, A0A2C9VWM5
Universal stress protein A family, and Sodium/solute symporter superfamily: A0A2C9U6J0, A0A2C9UF43, A0A2C9UGV2, A0A2C9UQ35, A0A2C9UWJ3, A0A2C9V3D7, A0A2C9V9G2, A0A2C9V9U1, A0A2C9VD73, A0A2C9VGT1, A0A2C9VLB5, A0A2C9VS44, A0A2C9VTT8, A0A2C9WBX8, A0A2C9WI10, A0A2C9WNF3
Universal stress protein A family, and Sodium/solute symporter superfamily: A0A2C9UGV2, A0A2C9UWJ3, A0A2C9V3D7, A0A2C9V9G2, A0A2C9V9U1, A0A2C9VD73, A0A2C9VGT1, A0A2C9VLB5, A0A2C9VS44, A0A2C9WBX8, A0A2C9WI10
Universal stress protein A family, and Sodium/solute symporter superfamily: A0A2C9UGV2, A0A2C9V3D7, A0A2C9V9U1, A0A2C9VD73, A0A2C9VLB5, A0A2C9WBX8
Universal stress protein A family, and Sodium/solute symporter superfamily: A0A2C9U6J0, A0A2C9UF43, A0A2C9UQ35, A0A2C9VTT8, A0A2C9WNF3
Mixed, incl. Cell division cycle protein 123, and Fusaric acid resistance protein-like: A0A2C9UQG3, A0A2C9UUD3, A0A2C9UVE4, A0A2C9V507, A0A2C9VC29, A0A2C9VKJ1, A0A2C9VKP6, A0A2C9VWF3, A0A2C9VX32, A0A2C9W087, A0A2C9W9N0, A0A2C9WB65, A0A2C9WCV7, A0A2C9WDD7, A0A2C9WLF5, A0A2C9WQ72
Mixed, incl. Cell division cycle protein 123, and Fusaric acid resistance protein-like: A0A2C9UQG3, A0A2C9UUD3, A0A2C9UVE4, A0A2C9V507, A0A2C9VKP6, A0A2C9W9N0, A0A2C9WB65, A0A2C9WDD7, A0A2C9WLF5, A0A2C9WQ72
Mixed, incl. Cell division cycle protein 123: A0A2C9UUD3, A0A2C9UVE4, A0A2C9V507, A0A2C9VKP6, A0A2C9W9N0
Ribosomal L18 of archaea, bacteria, mitoch. and chloroplast, and Peptidyl-threonine dephosphorylation: A0A2C9VC29, A0A2C9VKJ1, A0A2C9VWF3, A0A2C9VX32, A0A2C9W087, A0A2C9WCV7
Mixed, incl. Ras GTPase-activating protein-binding protein, and Nucleic acid binding NABP: A0A251K365, A0A2C9UD37, A0A2C9UDF3, A0A2C9UEE4, A0A2C9UJY8, A0A2C9UL79, A0A2C9UNQ2, A0A2C9UQT7, A0A2C9UTD4, A0A2C9UVA8, A0A2C9UYY3, A0A2C9V1X9, A0A2C9V2W6, A0A2C9V3I5, A0A2C9VKN2, A0A2C9VLD7, A0A2C9VME2, A0A2C9VR54, A0A2C9VRR9, A0A2C9VT26, A0A2C9VV15, A0A2C9VV23, A0A2C9VWM6, A0A2C9VXY9, A0A2C9VY80, A0A2C9VZD8, A0A2C9W010, A0A2C9W1H8, A0A2C9W2S1, A0A2C9W2W8, A0A2C9W7X6, A0A2C9W9E3, A0A2C9WB45, A0A2C9WG36, A0A2C9WH37, A0A2C9WJ78, A0A2C9WJ98, A0A2C9WLH0, A0A2C9WLM1
Ras GTPase-activating protein-binding protein, and Nucleic acid binding NABP: A0A251K365, A0A2C9UD37, A0A2C9UJY8, A0A2C9UNQ2, A0A2C9UTD4, A0A2C9UVA8, A0A2C9V1X9, A0A2C9V2W6, A0A2C9V3I5, A0A2C9VLD7, A0A2C9VME2, A0A2C9VV23, A0A2C9VWM6, A0A2C9VXY9, A0A2C9VY80, A0A2C9VZD8, A0A2C9W010, A0A2C9W1H8, A0A2C9W7X6, A0A2C9WB45, A0A2C9WG36, A0A2C9WH37, A0A2C9WJ78, A0A2C9WLH0, A0A2C9WLM1
Ras GTPase-activating protein-binding protein, and Nucleic acid binding NABP: A0A251K365, A0A2C9UD37, A0A2C9UJY8, A0A2C9UNQ2, A0A2C9UVA8, A0A2C9V1X9, A0A2C9V2W6, A0A2C9V3I5, A0A2C9VLD7, A0A2C9VV23, A0A2C9VWM6, A0A2C9VZD8, A0A2C9W1H8, A0A2C9W7X6, A0A2C9WB45, A0A2C9WG36, A0A2C9WH37, A0A2C9WJ78, A0A2C9WLH0, A0A2C9WLM1
Ras GTPase-activating protein-binding protein, and Translation initiation factor 2A: A0A251K365, A0A2C9UD37, A0A2C9UNQ2, A0A2C9UVA8, A0A2C9V3I5, A0A2C9VWM6, A0A2C9VZD8, A0A2C9W1H8, A0A2C9W7X6, A0A2C9WG36, A0A2C9WH37
Ras GTPase-activating protein-binding protein, and Nucleic acid binding NABP: A0A251K365, A0A2C9UD37, A0A2C9UNQ2, A0A2C9V3I5, A0A2C9WG36, A0A2C9WH37
Translation initiation factor 2A, and Ras GTPase-activating protein-binding protein: A0A2C9UVA8, A0A2C9VWM6, A0A2C9VZD8, A0A2C9W1H8, A0A2C9W7X6
Nucleic acid binding NABP, and Protein FAM210A/B-like: A0A2C9UJY8, A0A2C9V1X9, A0A2C9VLD7, A0A2C9VV23, A0A2C9WLH0, A0A2C9WLM1
Mixed, incl. Metal dependent phosphohydrolases with conserved HD motif., and poly(A) binding: A0A2C9UTD4, A0A2C9VME2, A0A2C9VXY9, A0A2C9VY80, A0A2C9W010
Mixed, incl. CLU domain, and SEED MATURATION PROTEIN 1: A0A2C9UEE4, A0A2C9UL79, A0A2C9UQT7, A0A2C9UYY3, A0A2C9VKN2, A0A2C9VR54, A0A2C9VRR9, A0A2C9VT26, A0A2C9VV15, A0A2C9W2S1, A0A2C9W2W8, A0A2C9WJ98
SEED MATURATION PROTEIN 1, and Tetratricopeptide repeat: A0A2C9UYY3, A0A2C9VR54, A0A2C9VRR9, A0A2C9VT26, A0A2C9W2W8
Mixed, incl. Zinc-ribbon, and RMND1/Sif2-Sif3/Mrx10, DUF155: MANES_S056600, MANES_S047400, A0A2C9U0L3, A0A2C9U2N8, A0A2C9U3X6, A0A2C9U8F4, A0A2C9UIU1, A0A2C9V3A3, A0A2C9V439, A0A2C9V8J9, A0A2C9V9T2, A0A2C9VDQ6, A0A2C9VFR3, A0A2C9VYQ9, A0A2C9W6A0, A0A2C9WB48, A0A2C9WHL2, A0A2C9WHQ1, A0A2C9WI66, A0A2C9WIP5, A0A2C9WIT0, A0A2C9WMP9
Mixed, incl. Zinc-ribbon, and 3-UTR-mediated mRNA destabilization: MANES_S056600, MANES_S047400, A0A2C9U2N8, A0A2C9U3X6, A0A2C9UIU1, A0A2C9V439, A0A2C9V9T2, A0A2C9VDQ6, A0A2C9VFR3, A0A2C9VYQ9, A0A2C9WB48, A0A2C9WHL2, A0A2C9WI66, A0A2C9WIP5, A0A2C9WMP9
3-UTR-mediated mRNA destabilization, and Serine/threonine-protein kinase-like protein CCR3/CCR4: MANES_S056600, A0A2C9U3X6, A0A2C9VFR3, A0A2C9WHL2, A0A2C9WI66, A0A2C9WMP9
Zinc finger, CTCHY-type, and Methyltransferase domain: A0A2C9U2N8, A0A2C9V439, A0A2C9V9T2, A0A2C9VYQ9, A0A2C9WB48
Mixed, incl. RMND1/Sif2-Sif3/Mrx10, DUF155, and 28kDa heat- and acid-stable phosphoprotein: A0A2C9U0L3, A0A2C9U8F4, A0A2C9V3A3, A0A2C9V8J9, A0A2C9W6A0, A0A2C9WHQ1, A0A2C9WIT0
Mixed, incl. Zinc-binding, and MYND finger: A0A2C9U0E1, A0A2C9U0S9, A0A2C9U1S8, A0A2C9U821, A0A2C9UB85, A0A2C9UET6, A0A2C9UKT5, A0A2C9ULW3, A0A2C9UW75, A0A2C9UX19, A0A2C9V2A8, A0A2C9VJ17, A0A2C9VPU3, A0A2C9VSC1, A0A2C9VW89, A0A2C9VWM7, A0A2C9VXG0, A0A2C9W5N3, A0A2C9WD76, A0A2C9WEC9, A0A2C9WM82, A0A2C9WNI0
Mixed, incl. Transport and Golgi organisation 2, and MYND finger: A0A2C9U0S9, A0A2C9U1S8, A0A2C9U821, A0A2C9UB85, A0A2C9UET6, A0A2C9UKT5, A0A2C9ULW3, A0A2C9UW75, A0A2C9V2A8, A0A2C9VPU3, A0A2C9VSC1, A0A2C9VW89, A0A2C9VWM7, A0A2C9W5N3, A0A2C9WEC9, A0A2C9WNI0
Mixed, incl. MYND finger, and Autophagy-related protein 27: A0A2C9U1S8, A0A2C9UB85, A0A2C9UET6, A0A2C9UKT5, A0A2C9ULW3, A0A2C9UW75, A0A2C9V2A8, A0A2C9VPU3, A0A2C9VW89, A0A2C9W5N3
Mixed, incl. Autophagy-related protein 27, and tRNA (adenine) methyltransferase activity: A0A2C9UKT5, A0A2C9ULW3, A0A2C9V2A8, A0A2C9VPU3, A0A2C9VW89
